MapMan bin: RNA processing > mRNA silencing > miRNA pathway > miRNA biogenesis
Species: Manihot esculenta
Database: MapMan bin assignment (MapMan store resource 540)
Identifier: 16.5.2.1
Parent bin: RNA processing > mRNA silencing > miRNA pathway
Child terms with annotated genes: RNA processing > mRNA silencing > miRNA pathway > miRNA biogenesis > DCL1-HYL1 miRNA biogenesis complex (5); RNA processing > mRNA silencing > miRNA pathway > miRNA biogenesis > regulatory protein (DRB2) (4); RNA processing > mRNA silencing > miRNA pathway > miRNA biogenesis > RNA helicase (SMA1) (1); RNA processing > mRNA silencing > miRNA pathway > miRNA biogenesis > regulatory protein (RCF3) of HYL1-phosphorylation (2); RNA processing > mRNA silencing > miRNA pathway > miRNA biogenesis > pri-miRNA-DCL1 association factor (DAWDLE) (2); RNA processing > mRNA silencing > miRNA pathway > miRNA biogenesis > HYL1-interacting scaffold factor (CARP9) (2); RNA processing > mRNA silencing > miRNA pathway > miRNA biogenesis > regulatory RNA helicase (RH27/RH51) (1); RNA processing > mRNA silencing > miRNA pathway > miRNA biogenesis > methyltransferase (HEN1) (1); RNA processing > mRNA silencing > miRNA pathway > miRNA biogenesis > cytidylyltransferase (NTP2/6/7/8) (6)

RNA processing > mRNA silencing > miRNA pathway > miRNA biogenesis > DCL1-HYL1 miRNA biogenesis complex (5):
manes.s021700, LOC110626331, LOC110615528, LOC110615179, LOC110614312

RNA processing > mRNA silencing > miRNA pathway > miRNA biogenesis > regulatory protein (DRB2) (4):
LOC110613486, LOC110622158, LOC110626261, LOC110626792

RNA processing > mRNA silencing > miRNA pathway > miRNA biogenesis > RNA helicase (SMA1) (1):
LOC110609028

RNA processing > mRNA silencing > miRNA pathway > miRNA biogenesis > regulatory protein (RCF3) of HYL1-phosphorylation (2):
- LOC110603342 (RNA-binding KH domain-containing protein RCF3)
- LOC110615932 (RNA-binding KH domain-containing protein RCF3)

RNA processing > mRNA silencing > miRNA pathway > miRNA biogenesis > pri-miRNA-DCL1 association factor (DAWDLE) (2):
- LOC110611854 (FHA domain-containing protein DDL)
- manes.15g074500

RNA processing > mRNA silencing > miRNA pathway > miRNA biogenesis > HYL1-interacting scaffold factor (CARP9) (2):
LOC110613909, LOC110626275

RNA processing > mRNA silencing > miRNA pathway > miRNA biogenesis > regulatory RNA helicase (RH27/RH51) (1):
LOC110617762

RNA processing > mRNA silencing > miRNA pathway > miRNA biogenesis > methyltransferase (HEN1) (1):
- LOC110617394 (small RNA 2'-O-methyltransferase)

RNA processing > mRNA silencing > miRNA pathway > miRNA biogenesis > cytidylyltransferase (NTP2/6/7/8) (6):
- LOC110614668 (uncharacterized LOC110614668)
- LOC110615238 (uncharacterized LOC110615238)
- LOC110619339 (uncharacterized LOC110619339)
- LOC110620779 (uncharacterized LOC110620779)
- LOC110622639 (uncharacterized LOC110622639)
- LOC122722410 (uncharacterized LOC122722410)
